One subsystem of 9544 (GEMsforTrophicLevels), a genome-scale metabolic model of Macaca mulatta: 58 reactions and 59 genes.

reaction | equation | compartment | EC | gene rule | PMID
Unspecific Monooxygenase | 2 H+ + O2 + testosterone -> 19-hydroxytestosterone + H2O | cytosol | 1.14.14.1 | CYP19A1 or CYP2D6 or LOC678688 or CYP2S1 or CYP1B1 or CYP2C19 or CYP2J2 or LOC678691 or ENSMMUG00000018330 or CYP2B6 or CYP4X1 or CYP4B1 or CYP1A2 or CYP1A1 or CYP3A43 or ENSMMUG00000022730 or LOC719317 or CYP4F11 or ENSMMUG00000043026 or ENSMMUG00000045340 or CYP2E1 or ENSMMUG00000055298 or CYP2U1 or ENSMMUG00000062035 | -
HMR_2030 | 19-hydroxytestosterone + 2 H+ + O2 -> 19-oxo-testosterone + 2 H2O | cytosol | 1.14.14.1 | CYP19A1 or CYP2D6 or LOC678688 or CYP2S1 or CYP1B1 or CYP2C19 or CYP2J2 or LOC678691 or ENSMMUG00000018330 or CYP2B6 or CYP4X1 or CYP4B1 or CYP1A2 or CYP1A1 or CYP3A43 or ENSMMUG00000022730 or LOC719317 or CYP4F11 or ENSMMUG00000043026 or ENSMMUG00000045340 or CYP2E1 or ENSMMUG00000055298 or CYP2U1 or ENSMMUG00000062035 | -
HMR_2031 | 19-oxo-testosterone + NADPH + O2 -> estradiol-17beta + formate + H2O + NADP+ | cytosol | 1.14.14.1 | CYP19A1 or CYP2D6 or LOC678688 or CYP2S1 or CYP1B1 or CYP2C19 or CYP2J2 or LOC678691 or ENSMMUG00000018330 or CYP2B6 or CYP4X1 or CYP4B1 or CYP1A2 or CYP1A1 or CYP3A43 or ENSMMUG00000022730 or LOC719317 or CYP4F11 or ENSMMUG00000043026 or ENSMMUG00000045340 or CYP2E1 or ENSMMUG00000055298 or CYP2U1 or ENSMMUG00000062035 | -
HMR_2042 | estradiol-17beta + H+ + NADPH + O2 -> 2-hydroxyestradiol-17beta + H2O + NADP+ | cytosol | 1.14.14.1 | CYP19A1 or CYP2D6 or LOC678688 or CYP2S1 or CYP1B1 or CYP2C19 or CYP2J2 or LOC678691 or ENSMMUG00000018330 or CYP2B6 or CYP4X1 or CYP4B1 or CYP1A2 or CYP1A1 or CYP3A43 or ENSMMUG00000022730 or LOC719317 or CYP4F11 or ENSMMUG00000043026 or ENSMMUG00000045340 or CYP2E1 or ENSMMUG00000055298 or CYP2U1 or ENSMMUG00000062035 | 9380738
HMR_2044 | 2-hydroxy-3-methoxy-17beta-estradiol + H+ + SAH <-> 2-hydroxyestradiol-17beta + SAM | cytosol | 2.1.1.6 | LRTOMT or COMT | 9380738, 11559542
HMR_2045 | 2-hydroxyestradiol-17beta + SAM <-> 2-methoxyestradiol-17beta + H+ + SAH | cytosol | 2.1.1.6 | LRTOMT or COMT | 11559542
HMR_2099 | 17beta-estradiol-2,3-semiquinone + 2 H2O <-> 2-hydroxyestradiol-17beta + H+ + H2O2 | cytosol | 1.11.1.7, 1.11.1.8, 1.11.2.2 | LPO or MPO or PRDX6 or TPO or EPX | -
HMR_2032 | 4-androstene-3,17-dione + 2 H+ + O2 -> 19-hydroxyandrostenedione + H2O | cytosol | 1.14.14.1 | CYP19A1 or CYP2D6 or LOC678688 or CYP2S1 or CYP1B1 or CYP2C19 or CYP2J2 or LOC678691 or ENSMMUG00000018330 or CYP2B6 or CYP4X1 or CYP4B1 or CYP1A2 or CYP1A1 or CYP3A43 or ENSMMUG00000022730 or LOC719317 or CYP4F11 or ENSMMUG00000043026 or ENSMMUG00000045340 or CYP2E1 or ENSMMUG00000055298 or CYP2U1 or ENSMMUG00000062035 | -
HMR_2033 | 19-hydroxyandrostenedione + 2 H+ + O2 -> 19-oxoandrostenedione + 2 H2O | cytosol | 1.14.14.1 | CYP19A1 or CYP2D6 or LOC678688 or CYP2S1 or CYP1B1 or CYP2C19 or CYP2J2 or LOC678691 or ENSMMUG00000018330 or CYP2B6 or CYP4X1 or CYP4B1 or CYP1A2 or CYP1A1 or CYP3A43 or ENSMMUG00000022730 or LOC719317 or CYP4F11 or ENSMMUG00000043026 or ENSMMUG00000045340 or CYP2E1 or ENSMMUG00000055298 or CYP2U1 or ENSMMUG00000062035 | -
HMR_2034 | 19-oxoandrostenedione + NADPH + O2 -> estrone + formate + H2O + NADP+ | cytosol | 1.14.14.1 | CYP19A1 or CYP2D6 or LOC678688 or CYP2S1 or CYP1B1 or CYP2C19 or CYP2J2 or LOC678691 or ENSMMUG00000018330 or CYP2B6 or CYP4X1 or CYP4B1 or CYP1A2 or CYP1A1 or CYP3A43 or ENSMMUG00000022730 or LOC719317 or CYP4F11 or ENSMMUG00000043026 or ENSMMUG00000045340 or CYP2E1 or ENSMMUG00000055298 or CYP2U1 or ENSMMUG00000062035 | -
HMR_2036 | estrone + H+ + NADPH -> estradiol-17beta + NADP+ | cytosol | 1.1.1.62 | HSD17B8 or HSD17B7 or HSD17B1 or HSD17B12 or HSD17B11 or HSD17B2 or HSD17B6 | 19027824
HMR_2037 | estrone + PAPS -> estrone 3-sulfate + H+ + PAP | cytosol | 2.8.2.4 | SULT1E1 or ENSMMUG00000022330 or LOC114669765 | -
HMR_2038 | estrone 3-sulfate + H2O -> estrone + H+ + sulfate | cytosol | 3.1.6.1, 3.1.6.2 | ARSD or ARSL or STS | -
HMR_2053 | estrone + H+ + NADPH + O2 -> 16alpha-hydroxyestrone + H2O + NADP+ | cytosol | 1.14.14.1 | CYP19A1 or CYP2D6 or LOC678688 or CYP2S1 or CYP1B1 or CYP2C19 or CYP2J2 or LOC678691 or ENSMMUG00000018330 or CYP2B6 or CYP4X1 or CYP4B1 or CYP1A2 or CYP1A1 or CYP3A43 or ENSMMUG00000022730 or LOC719317 or CYP4F11 or ENSMMUG00000043026 or ENSMMUG00000045340 or CYP2E1 or ENSMMUG00000055298 or CYP2U1 or ENSMMUG00000062035 | 12038704, 10337002
HMR_2043 | estradiol-17beta + H+ + NADPH + O2 -> 2-hydroxyestradiol-17beta + H2O + NADP+ | endoplasmic reticulum | 1.14.14.1 | CYP19A1 or CYP2D6 or LOC678688 or CYP2S1 or CYP1B1 or CYP2C19 or CYP2J2 or LOC678691 or ENSMMUG00000018330 or CYP2B6 or CYP4X1 or CYP4B1 or CYP1A2 or CYP1A1 or CYP3A43 or ENSMMUG00000022730 or LOC719317 or CYP4F11 or ENSMMUG00000043026 or ENSMMUG00000045340 or CYP2E1 or ENSMMUG00000055298 or CYP2U1 or ENSMMUG00000062035 | 9380738
HMR_2052 | 4-hydroxyestrone + SAM <-> 4-methoxyestrone + H+ + SAH | cytosol | 2.1.1.6 | LRTOMT or COMT | 9380738, 11559542
HMR_2054 | estrone + H+ + NADPH + O2 -> 16alpha-hydroxyestrone + H2O + NADP+ | endoplasmic reticulum | 1.14.14.1 | CYP19A1 or CYP2D6 or LOC678688 or CYP2S1 or CYP1B1 or CYP2C19 or CYP2J2 or LOC678691 or ENSMMUG00000018330 or CYP2B6 or CYP4X1 or CYP4B1 or CYP1A2 or CYP1A1 or CYP3A43 or ENSMMUG00000022730 or LOC719317 or CYP4F11 or ENSMMUG00000043026 or ENSMMUG00000045340 or CYP2E1 or ENSMMUG00000055298 or CYP2U1 or ENSMMUG00000062035 | 12038704, 10337002
HMR_2059 | 2-hydroxyestrone + SAM <-> 2-methoxyestrone + H+ + SAH | endoplasmic reticulum | 2.1.1.6 | LRTOMT or COMT | 11559542, 9380738
HMR_2060 | 2-hydroxy-3-methoxyestrone + H+ + SAH <-> 2-hydroxyestrone + SAM | cytosol | 2.1.1.6 | LRTOMT or COMT | 9380738, 11559542
HMR_2058 | 2-hydroxyestrone + SAM <-> 2-methoxyestrone + H+ + SAH | cytosol | 2.1.1.6 | LRTOMT or COMT | 11559542, 9380738
HMR_2061 | 2-hydroxyestrone + H+ + H2O2 <-> estrone-2,3-semiquinone + 2 H2O | cytosol | 1.11.1.7, 1.11.1.8, 1.11.2.2 | LPO or MPO or PRDX6 or TPO or EPX | -
HMR_2064 | estrone-2,3-semiquinone + O2 -> estrone-2,3-quinone + H+ + O2- | cytosol | - | - | 9380738
HMR_2068 | 2-hydroxyestrone-1-S-glutathione <-> estrone-2,3-quinone + GSH | cytosol | 2.5.1.18 | GSTZ1 or GSTM3 or GSTA4 or GSTO1 or MGST3 or ENSMMUG00000017137 or GSTP1 or LOC706634 or ENSMMUG00000020851 or MGST2 or HPGDS or GSTT2B or LOC711229 or MGST1 or GSTO2 | 9380738, 12119004
HMR_2072 | 2-hydroxyestrone-4-S-glutathione <-> estrone-2,3-quinone + GSH | cytosol | 2.5.1.18 | GSTZ1 or GSTM3 or GSTA4 or GSTO1 or MGST3 or ENSMMUG00000017137 or GSTP1 or LOC706634 or ENSMMUG00000020851 or MGST2 or HPGDS or GSTT2B or LOC711229 or MGST1 or GSTO2 | 9380738
HMR_2083 | 4-hydroxyestrone-2-S-glutathione <-> estrone-3,4-quinone + GSH | cytosol | 2.5.1.18 | GSTZ1 or GSTM3 or GSTA4 or GSTO1 or MGST3 or ENSMMUG00000017137 or GSTP1 or LOC706634 or ENSMMUG00000020851 or MGST2 or HPGDS or GSTT2B or LOC711229 or MGST1 or GSTO2 | 9380738, 12119004
HMR_2095 | 17beta-estradiol-3,4-quinone + GSH <-> 4-hydroxy-17beta-estradiol-2-S-glutathione | cytosol | 2.5.1.18 | GSTZ1 or GSTM3 or GSTA4 or GSTO1 or MGST3 or ENSMMUG00000017137 or GSTP1 or LOC706634 or ENSMMUG00000020851 or MGST2 or HPGDS or GSTT2B or LOC711229 or MGST1 or GSTO2 | 12119004, 9380738
HMR_2106 | 17beta-estradiol-2,3-quinone + GSH <-> 2-hydroxy-17beta-estradiol-4-S-glutathione | cytosol | 2.5.1.18 | GSTZ1 or GSTM3 or GSTA4 or GSTO1 or MGST3 or ENSMMUG00000017137 or GSTP1 or LOC706634 or ENSMMUG00000020851 or MGST2 or HPGDS or GSTT2B or LOC711229 or MGST1 or GSTO2 | 9705753
HMR_2110 | 17beta-estradiol-2,3-quinone + GSH <-> 2-hydroxy-17beta-estradiol-1-S-glutathione | cytosol | 2.5.1.18 | GSTZ1 or GSTM3 or GSTA4 or GSTO1 or MGST3 or ENSMMUG00000017137 or GSTP1 or LOC706634 or ENSMMUG00000020851 or MGST2 or HPGDS or GSTT2B or LOC711229 or MGST1 or GSTO2 | 9380738
HMR_2062 | 2-hydroxyestrone + H+ + H2O2 <-> estrone-2,3-semiquinone + 2 H2O | lysosome | 1.11.1.7, 1.11.1.8, 1.11.2.2 | LPO or MPO or PRDX6 or TPO or EPX | -
HMR_2063 | 2-hydroxyestrone + H+ + H2O2 <-> estrone-2,3-semiquinone + 2 H2O | endoplasmic reticulum | 1.11.1.7, 1.11.1.8, 1.11.2.2 | LPO or MPO or PRDX6 or TPO or EPX | -
HMR_2069 | 2-hydroxyestrone-1-S-glutathione <-> estrone-2,3-quinone + GSH | mitochondria | 2.5.1.18 | GSTZ1 or GSTM3 or GSTA4 or GSTO1 or MGST3 or ENSMMUG00000017137 or GSTP1 or LOC706634 or ENSMMUG00000020851 or MGST2 or HPGDS or GSTT2B or LOC711229 or MGST1 or GSTO2 | 9380738, 12119004
HMR_2073 | 2-hydroxyestrone-4-S-glutathione <-> estrone-2,3-quinone + GSH | mitochondria | 2.5.1.18 | GSTZ1 or GSTM3 or GSTA4 or GSTO1 or MGST3 or ENSMMUG00000017137 or GSTP1 or LOC706634 or ENSMMUG00000020851 or MGST2 or HPGDS or GSTT2B or LOC711229 or MGST1 or GSTO2 | 9380738
HMR_2084 | 4-hydroxyestrone-2-S-glutathione <-> estrone-3,4-quinone + GSH | mitochondria | 2.5.1.18 | GSTZ1 or GSTM3 or GSTA4 or GSTO1 or MGST3 or ENSMMUG00000017137 or GSTP1 or LOC706634 or ENSMMUG00000020851 or MGST2 or HPGDS or GSTT2B or LOC711229 or MGST1 or GSTO2 | 9380738, 12119004
HMR_2096 | 17beta-estradiol-3,4-quinone + GSH <-> 4-hydroxy-17beta-estradiol-2-S-glutathione | mitochondria | 2.5.1.18 | GSTZ1 or GSTM3 or GSTA4 or GSTO1 or MGST3 or ENSMMUG00000017137 or GSTP1 or LOC706634 or ENSMMUG00000020851 or MGST2 or HPGDS or GSTT2B or LOC711229 or MGST1 or GSTO2 | 12119004, 9380738
HMR_2107 | 17beta-estradiol-2,3-quinone + GSH <-> 2-hydroxy-17beta-estradiol-4-S-glutathione | mitochondria | 2.5.1.18 | GSTZ1 or GSTM3 or GSTA4 or GSTO1 or MGST3 or ENSMMUG00000017137 or GSTP1 or LOC706634 or ENSMMUG00000020851 or MGST2 or HPGDS or GSTT2B or LOC711229 or MGST1 or GSTO2 | 9705753
HMR_2111 | 17beta-estradiol-2,3-quinone + GSH <-> 2-hydroxy-17beta-estradiol-1-S-glutathione | mitochondria | 2.5.1.18 | GSTZ1 or GSTM3 or GSTA4 or GSTO1 or MGST3 or ENSMMUG00000017137 or GSTP1 or LOC706634 or ENSMMUG00000020851 or MGST2 or HPGDS or GSTT2B or LOC711229 or MGST1 or GSTO2 | 9380738
HMR_2070 | 2-hydroxyestrone-1-S-glutathione <-> estrone-2,3-quinone + GSH | endoplasmic reticulum | 2.5.1.18 | GSTZ1 or GSTM3 or GSTA4 or GSTO1 or MGST3 or ENSMMUG00000017137 or GSTP1 or LOC706634 or ENSMMUG00000020851 or MGST2 or HPGDS or GSTT2B or LOC711229 or MGST1 or GSTO2 | 9380738, 12119004
HMR_2074 | 2-hydroxyestrone-4-S-glutathione <-> estrone-2,3-quinone + GSH | endoplasmic reticulum | 2.5.1.18 | GSTZ1 or GSTM3 or GSTA4 or GSTO1 or MGST3 or ENSMMUG00000017137 or GSTP1 or LOC706634 or ENSMMUG00000020851 or MGST2 or HPGDS or GSTT2B or LOC711229 or MGST1 or GSTO2 | 9380738
HMR_2085 | 4-hydroxyestrone-2-S-glutathione <-> estrone-3,4-quinone + GSH | endoplasmic reticulum | 2.5.1.18 | GSTZ1 or GSTM3 or GSTA4 or GSTO1 or MGST3 or ENSMMUG00000017137 or GSTP1 or LOC706634 or ENSMMUG00000020851 or MGST2 or HPGDS or GSTT2B or LOC711229 or MGST1 or GSTO2 | 9380738, 12119004
HMR_2097 | 17beta-estradiol-3,4-quinone + GSH <-> 4-hydroxy-17beta-estradiol-2-S-glutathione | endoplasmic reticulum | 2.5.1.18 | GSTZ1 or GSTM3 or GSTA4 or GSTO1 or MGST3 or ENSMMUG00000017137 or GSTP1 or LOC706634 or ENSMMUG00000020851 or MGST2 or HPGDS or GSTT2B or LOC711229 or MGST1 or GSTO2 | 12119004, 9380738
HMR_2108 | 17beta-estradiol-2,3-quinone + GSH <-> 2-hydroxy-17beta-estradiol-4-S-glutathione | endoplasmic reticulum | 2.5.1.18 | GSTZ1 or GSTM3 or GSTA4 or GSTO1 or MGST3 or ENSMMUG00000017137 or GSTP1 or LOC706634 or ENSMMUG00000020851 or MGST2 or HPGDS or GSTT2B or LOC711229 or MGST1 or GSTO2 | 9705753
HMR_2112 | 17beta-estradiol-2,3-quinone + GSH <-> 2-hydroxy-17beta-estradiol-1-S-glutathione | endoplasmic reticulum | 2.5.1.18 | GSTZ1 or GSTM3 or GSTA4 or GSTO1 or MGST3 or ENSMMUG00000017137 or GSTP1 or LOC706634 or ENSMMUG00000020851 or MGST2 or HPGDS or GSTT2B or LOC711229 or MGST1 or GSTO2 | 9380738
HMR_2071 | 2-hydroxyestrone-1-S-glutathione <-> estrone-2,3-quinone + GSH | peroxisome | 2.5.1.18 | GSTZ1 or GSTM3 or GSTA4 or GSTO1 or MGST3 or ENSMMUG00000017137 or GSTP1 or LOC706634 or ENSMMUG00000020851 or MGST2 or HPGDS or GSTT2B or LOC711229 or MGST1 or GSTO2 | 9380738, 12119004
HMR_2075 | 2-hydroxyestrone-4-S-glutathione <-> estrone-2,3-quinone + GSH | peroxisome | 2.5.1.18 | GSTZ1 or GSTM3 or GSTA4 or GSTO1 or MGST3 or ENSMMUG00000017137 or GSTP1 or LOC706634 or ENSMMUG00000020851 or MGST2 or HPGDS or GSTT2B or LOC711229 or MGST1 or GSTO2 | 9380738
HMR_2086 | 4-hydroxyestrone-2-S-glutathione <-> estrone-3,4-quinone + GSH | peroxisome | 2.5.1.18 | GSTZ1 or GSTM3 or GSTA4 or GSTO1 or MGST3 or ENSMMUG00000017137 or GSTP1 or LOC706634 or ENSMMUG00000020851 or MGST2 or HPGDS or GSTT2B or LOC711229 or MGST1 or GSTO2 | 9380738, 12119004
HMR_2098 | 17beta-estradiol-3,4-quinone + GSH <-> 4-hydroxy-17beta-estradiol-2-S-glutathione | peroxisome | 2.5.1.18 | GSTZ1 or GSTM3 or GSTA4 or GSTO1 or MGST3 or ENSMMUG00000017137 or GSTP1 or LOC706634 or ENSMMUG00000020851 or MGST2 or HPGDS or GSTT2B or LOC711229 or MGST1 or GSTO2 | 12119004, 9380738
HMR_2109 | 17beta-estradiol-2,3-quinone + GSH <-> 2-hydroxy-17beta-estradiol-4-S-glutathione | peroxisome | 2.5.1.18 | GSTZ1 or GSTM3 or GSTA4 or GSTO1 or MGST3 or ENSMMUG00000017137 or GSTP1 or LOC706634 or ENSMMUG00000020851 or MGST2 or HPGDS or GSTT2B or LOC711229 or MGST1 or GSTO2 | 9705753
HMR_2113 | 17beta-estradiol-2,3-quinone + GSH <-> 2-hydroxy-17beta-estradiol-1-S-glutathione | peroxisome | 2.5.1.18 | GSTZ1 or GSTM3 or GSTA4 or GSTO1 or MGST3 or ENSMMUG00000017137 or GSTP1 or LOC706634 or ENSMMUG00000020851 or MGST2 or HPGDS or GSTT2B or LOC711229 or MGST1 or GSTO2 | 9380738
HMR_2076 | 4-hydroxyestrone + H+ + H2O2 <-> estrone-3,4-semiquinone + 2 H2O | cytosol | 1.11.1.7, 1.11.1.8, 1.11.2.2 | LPO or MPO or PRDX6 or TPO or EPX | -
HMR_2079 | estrone-3,4-semiquinone + O2 -> estrone-3,4-quinone + H+ + O2- | cytosol | - | - | 9380738
HMR_2077 | 4-hydroxyestrone + H+ + H2O2 <-> estrone-3,4-semiquinone + 2 H2O | lysosome | 1.11.1.7, 1.11.1.8, 1.11.2.2 | LPO or MPO or PRDX6 or TPO or EPX | -
HMR_2078 | 4-hydroxyestrone + H+ + H2O2 <-> estrone-3,4-semiquinone + 2 H2O | endoplasmic reticulum | 1.11.1.7, 1.11.1.8, 1.11.2.2 | LPO or MPO or PRDX6 or TPO or EPX | -
Peroxidase | 17beta-estradiol-3,4-semiquinone + 2 H2O <-> 4-hydroxy-17beta-estradiol + H2O2 | cytosol | 1.11.1.7, 1.11.1.8, 1.11.2.2 | LPO or MPO or PRDX6 or TPO or EPX | -
HMR_2048 | 4-hydroxy-17beta-estradiol + SAM <-> 4-methoxy-17beta-estradiol + H+ + SAH | cytosol | 2.1.1.6 | LRTOMT or COMT | 9380738, 11559542
Peroxidase | 17beta-estradiol-3,4-semiquinone + 2 H2O <-> 4-hydroxy-17beta-estradiol + H2O2 | lysosome | 1.11.1.7, 1.11.1.8, 1.11.2.2 | LPO or MPO or PRDX6 or TPO or EPX | -
HMR_2091 | 17beta-estradiol-3,4-semiquinone + O2 -> 17beta-estradiol-3,4-quinone + O2- | cytosol | - | - | 9380738
HMR_2100 | 17beta-estradiol-2,3-semiquinone + 2 H2O <-> 2-hydroxyestradiol-17beta + H+ + H2O2 | lysosome | 1.11.1.7, 1.11.1.8, 1.11.2.2 | LPO or MPO or PRDX6 or TPO or EPX | -
HMR_2102 | 17beta-estradiol-2,3-semiquinone + O2 -> 17beta-estradiol-2,3-quinone + H+ + O2- | cytosol | - | - | 9380738

Subsystem: Estrogen metabolism